A KEGG organism pathway
Organism: Sinorhizobium medicae (Prokaryotes > Bacteria > Alphaproteobacteria > Sinorhizobium)
Genes are placed on KEGG's reference pathway by orthology. The organism may not use every step.

[Reactions]
1-Hydroxymethylnaphthalene => 1-Naphthaldehyde. 1-Hydroxymethylnaphthalene + NAD+ <=> 1-Naphthaldehyde + NADH + H+ (R06917, EC 1.1.1.1). Catalysed by alcohol dehydrogenase: Smed_2128, Smed_2747, Smed_0584; S-(hydroxymethyl)glutathione dehydrogenase / alcohol dehydrogenase: Smed_3946, Smed_1024; alcohol dehydrogenase, propanol-preferring: Smed_2996.
(2-Naphthyl)methanol => 2-Naphthaldehyde. (2-Naphthyl)methanol + NAD+ <=> 2-Naphthaldehyde + NADH + H+ (R06927, EC 1.1.1.1). Catalysed by alcohol dehydrogenase: Smed_2128, Smed_2747, Smed_0584; S-(hydroxymethyl)glutathione dehydrogenase / alcohol dehydrogenase: Smed_3946, Smed_1024; alcohol dehydrogenase, propanol-preferring: Smed_2996.

Name of this pathway: Naphthalene degradation - Sinorhizobium medicae
KEGG pathway smd00626
Class: Metabolism > Xenobiotics biodegradation and metabolism
